1,4-dihydroxy-2-naphthoate biosynthesis in Cryobacterium lyxosi

Class: Quinol/quinone metabolism. Proteins placed by automatic annotation (unreviewed entries).

Sub-pathway: 1,4-dihydroxy-2-naphthoate from chorismate
Step 2 of 7: 2-succinyl-5-enolpyruvyl-6-hydroxy-3-cyclohexene-1-carboxylic-acid synthase (EC 2.2.1.9). Genes: menD (E3T27_07450, A0A4R8ZGQ8)
  isochorismate + 2-oxoglutarate + H(+) = 5-enolpyruvoyl-6-hydroxy-2-succinyl-cyclohex-3-ene-1-carboxylate + CO2 [RHEA:25593]
Step 4 of 7: o-succinylbenzoate synthase (EC 4.2.1.113). Genes: menC (E3T27_07485, A0A4R8ZFT1)
  (1R,6R)-6-hydroxy-2-succinyl-cyclohexa-2,4-diene-1-carboxylate = 2-succinylbenzoate + H2O [RHEA:10196]
Step 6 of 7: 1,4-dihydroxy-2-naphthoyl-CoA synthase (EC 4.1.3.36). Genes: menB (E3T27_04780, A0A4R8ZJF6)
  2-succinylbenzoyl-CoA + H(+) = 1,4-dihydroxy-2-naphthoyl-CoA + H2O [RHEA:26562]
